UDP-N-acetyl-D-glucosamine biosynthesis II

Organism: Populus trichocarpa
Source: PoplarCyc Gramene table (computationally predicted pathway/genome database)

Identifier: UDPNACETYLGALSYN-PWY
Synonyms: UDP-N-acetylgalactosamine biosynthesis; hexosamine biosynthetic pathway
Pathway class: UDP-N-acetyl-D-glucosamine Biosynthesis
Evidence in the reference record: computational

Summary (from the reference record of this pathway):
General Information: UDP-N-acetyl-α-D-glucosamine (UDP-GlcNAc) plays an important role in protein and lipid glycosylation in eukaryotes. The glycans on cell surface glycoproteins are instrumental for cell-cell or cell-matrix interactions, although their exact function is poorly understood [PMID 8278542]. Asn (N)-linked glycans (N-glycans) are components of most membrane-associated and secreted proteins in eukaryotic cells. N-glycans are assembled by the initial step of the transfer of a synthesized dolichol-linked oligosaccharide precursor en bloc to a nascent polypeptide chain in the endoplasmic reticulum (see dolichyl-diphosphooligosaccharide biosynthesis) [PMID 17138701]. UDP-GlcNAc also involves the generation of glycosylphosphatidylinositol linkers for anchoring a variety of cell surface molecules to the plasma membrane. Glycosylphosphatidylinositol assembly initiates with the transfer of GlcNAc from UDP-GlcNAc to an L-1-phosphatidyl-inositol (see reaction an L-1-phosphatidyl-inositol + UDP-N-acetyl-α-D-glucosamine = a 6-(N-acetyl-α-D-glucosaminyl)-1-phosphatidyl-1D-myo-inositol + UDP + H+) [PMID 15772281], which is catalyzed by O-linked N-acetylglucosamine transferases (OGTs). OGT activity is required during gametogenesis and embryogenesis [PMID 12136030]. Generation of UDP-GlcNAc is possible by both de novo synthesis (this pathway) and salvage pathways, and the respective enzymes have been identified. In Arabidopsis, enzymes have been predicted to catalyze all the steps of this pathway, but their catalytic activities remain to be ascertained.

Reactions in order:
1. D-glucopyranose + ATP => D-glucopyranose 6-phosphate + ADP + H+ (EC 2.7.1.1, 2.7.1.2; GLUCOKIN-RXN)
   no enzyme is linked to this step in the database
2. α-D-glucose 6-phosphate <=> β-D-fructofuranose 6-phosphate (EC 5.3.1.9; PGLUCISOM-RXN)
   enzyme: glucose-6-phosphate isomerase, encoded by GDPS-46182, GDPS-47565, GDPS-52547, GDPS-53726
3. L-glutamine + β-D-fructofuranose 6-phosphate <=> L-glutamate + D-glucosamine 6-phosphate (EC 2.6.1.16; L-GLN-FRUCT-6-P-AMINOTRANS-RXN)
   enzyme: glutamine-fructose-6-phosphate transaminase (isomerizing), encoded by GDPS-50327
4. D-glucosamine 6-phosphate + acetyl-CoA => N-acetyl-D-glucosamine 6-phosphate + H+ + coenzyme A (EC 2.3.1.4; GLUCOSAMINEPNACETYLTRANS-RXN)
   enzyme: glucosamine-phosphate N-acetyltransferase, encoded by GDPS-46218, GDPS-49983
5. N-acetyl-D-glucosamine 6-phosphate => N-acetyl-α-D-glucosamine 1-phosphate (EC 5.4.2.3; PHOSACETYLGLUCOSAMINEMUT-RXN)
   enzyme: phosphoacetylglucosamine mutase, encoded by GDPS-53241
6. UTP + N-acetyl-α-D-glucosamine 1-phosphate + H+ => UDP-N-acetyl-α-D-glucosamine + diphosphate (EC 2.7.7.23; NAG1P-URIDYLTRANS-RXN)
   enzyme: UDP-N-acetylglucosamine diphosphorylase, encoded by GDPS-53198, GDPS-49252, GDPS-49250, GDPS-46676

Genes (12): GDPS-46182, GDPS-47565, GDPS-52547, GDPS-53726, GDPS-50327, GDPS-46218, GDPS-49983, GDPS-53241, GDPS-53198, GDPS-49252, GDPS-49250, GDPS-46676
